Cell wall organisation > hemicellulose > xylan > biosynthesis > xylosyltransferase activities > xylan beta-1,2-xylosyltransferase
Zea mays, MapMan bin assignment (MapMan store resource 537)

Identifier: 21.2.2.1.3.4
Parent bin: Cell wall organisation > hemicellulose > xylan > biosynthesis > xylosyltransferase activities

Genes assigned to this bin (3):
- LOC100282941 (HGA4)
- LOC100281411 (uncharacterized LOC100281411)
- LOC100282802 (HGA4)
